Phosphatidylglycerol biosynthesis in Penicillium antarcticum

Class: Phospholipid metabolism. Proteins placed by automatic annotation (unreviewed entries).

Sub-pathway: phosphatidylglycerol from CDP-diacylglycerol
Step 1 of 2: CDP-diacylglycerol--glycerol-3-phosphate 1-phosphatidyltransferase (EC 2.7.8.5). Genes: PENANT_c004G00926 (A0A1V6QFU0)
  a CDP-1,2-diacyl-sn-glycerol + sn-glycerol 3-phosphate = a 1,2-diacyl-sn-glycero-3-phospho-(1'-sn-glycero-3'-phosphate) + CMP + H(+) [RHEA:12593]
